Cell wall polysaccharide biosynthesis in Mycolicibacterium madagascariense

Class: Cell wall biogenesis. Proteins placed by automatic annotation (unreviewed entries).

Other members. Genes: aftA (MMAD_51640, A0A7I7XNQ3)
